Glycerolipid metabolism - Rhizobium indicum
KEGG pathway rii00561
Organism: Rhizobium indicum (Prokaryotes > Bacteria > Alphaproteobacteria > Rhizobium)
Projected from a reference pathway through KEGG orthologs, so not all of it need apply to this organism.
Class: Metabolism > Lipid metabolism

[Reactions]
1-Acyl-sn-glycerol 3-phosphate => Phosphatidate. Phosphatidate + CoA <=> 1-Acyl-sn-glycerol 3-phosphate + Acyl-CoA (R02241, EC 2.3.1.51). Catalysed by 1-acyl-sn-glycerol-3-phosphate acyltransferase: FFM53_015385.
UDP-glucose => UDP-6-sulfoquinovose. UDP-glucose + Sulfite <=> UDP-6-sulfoquinovose + H2O (R05775, EC 3.13.1.1). Catalysed by UDP-sulfoquinovose synthase: FFM53_017340.
Glycerol => sn-Glycerol 3-phosphate. ATP + Glycerol <=> ADP + sn-Glycerol 3-phosphate (R00847, EC 2.7.1.30). Catalysed by glycerol kinase: glpK (FFM53_019205), FFM53_024435, glpK (FFM53_033475).
Acyl phosphate + sn-Glycerol 3-phosphate => 1-Acyl-sn-glycerol 3-phosphate. Acyl phosphate + sn-Glycerol 3-phosphate <=> 1-Acyl-sn-glycerol 3-phosphate + Orthophosphate (R12241, EC 2.3.1.275). Catalysed by acyl phosphate:glycerol-3-phosphate acyltransferase: plsY (FFM53_004245).
1,2-Diacyl-sn-glycerol => Phosphatidate. ATP + 1,2-Diacyl-sn-glycerol <=> ADP + Phosphatidate (R02240, EC 2.7.1.107). Catalysed by diacylglycerol kinase (ATP): FFM53_024120.
Digalactosyl-diacylglycerol => 1,2-Diacyl-3-beta-D-galactosyl-sn-glycerol. Digalactosyl-diacylglycerol + H2O <=> 1,2-Diacyl-3-beta-D-galactosyl-sn-glycerol + D-Galactose (R04470, EC 3.2.1.22). Catalysed by alpha-galactosidase: FFM53_025450, FFM53_031525, FFM53_031550.
1,2-Diacyl-sn-glycerol => 1,2-Diacyl-3-alpha-D-glucosyl-sn-glycerol. UDP-glucose + 1,2-Diacyl-sn-glycerol <=> UDP + 1,2-Diacyl-3-alpha-D-glucosyl-sn-glycerol (R10850, EC 2.4.1.337). Catalysed by 1,2-diacylglycerol 3-alpha-glucosyltransferase/glucuronosyltransferase: FFM53_019295.
Glycerone => Glycerone phosphate. ATP + Glycerone <=> ADP + Glycerone phosphate (R01011, EC 2.7.1.29). Catalysed by glycerone kinase: FFM53_023515.
Glycerone => Glycerone phosphate. Phosphoenolpyruvate + Glycerone <=> Pyruvate + Glycerone phosphate (R01012, EC 2.7.1.121). Catalysed by phosphoenolpyruvate---glycerone phosphotransferase subunit DhaK: dhaK (FFM53_004165), FFM53_004175, dhaK (FFM53_023485), dhaK (FFM53_024665); phosphoenolpyruvate---glycerone phosphotransferase subunit DhaL: dhaL (FFM53_004160), dhaL (FFM53_004170), dhaL (FFM53_023510), dhaL (FFM53_024670); phosphoenolpyruvate---glycerone phosphotransferase subunit DhaM: FFM53_023505.
D-Glyceraldehyde <=> D-Glycerate. D-Glyceraldehyde + NAD+ + H2O <=> D-Glycerate + NADH + H+ (R01752, EC 1.2.1.3). Catalysed by aldehyde dehydrogenase (NAD+): FFM53_024295, FFM53_027205.
D-Glycerate => 2-Phospho-D-glycerate. D-Glycerate + ATP <=> 2-Phospho-D-glycerate + ADP (R08572, EC 2.7.1.165). Catalysed by glycerate 2-kinase: FFM53_003200.
Glycerol <=> D-Glyceraldehyde. Glycerol + NADP+ <=> D-Glyceraldehyde + NADPH + H+ (R01041, EC 1.1.1.2). Catalysed by alcohol dehydrogenase (NADP+): FFM53_021835.
Acyl-[acyl-carrier protein] => Acyl phosphate. Acyl-[acyl-carrier protein] + Orthophosphate <=> Acyl phosphate + Acyl-carrier protein (R12240, EC 2.3.1.274). Catalysed by phosphate acyltransferase: plsX (FFM53_004805).

[Compounds on the reference map, across all species]
UDP-glucose; Acyl-CoA; sn-Glycerol 3-phosphate; D-Glucose 1-phosphate; Glycerone phosphate; Glycerol; Fatty acid; Acyl-[acyl-carrier protein]; Glycerone; 3-Phospho-D-glycerate; D-Glycerate; Phosphatidate; Triacylglycerol; D-Glyceraldehyde; 2-Phospho-D-glycerate; 1,2-Diacyl-sn-glycerol; 1-Acyl-sn-glycerol 3-phosphate; 3-Hydroxypropanal; 1-Acylglycerol; Acyl phosphate; Propane-1,3-diol; 1,2-Diacyl-3-beta-D-galactosyl-sn-glycerol; 3-D-Glucosyl-1,2-diacylglycerol; 2-Acyl-3-O-(beta-D-galactosyl)-sn-glycerol; 1,2-Diacyl-3-[3-(alpha-D-N-acetylneuraminyl)-beta-D-galactosyl]-sn-glycerol; 3-beta-D-Galactosyl-sn-glycerol; Digalactosyl-diacylglycerol; Acyl1-monogalactosyl-diacylglycerol; Diglucosyldiacylglycerol; Glycerophosphoglycoglycerolipid; Lipoteichoic acid; 1,2-Diacyl-3-alpha-D-glucosyl-sn-glycerol; alpha-Kojibiosyldiacylglycerol; UDP-6-sulfoquinovose; Sulfoquinovosyldiacylglycerol; Glycerophosphoglycoglycerolipid; Lipoteichoic acid; 1,2-Diacyl-3-O-[beta-D-galactosyl-(1->6)-beta-D-galactosyl]-sn-glycerol

[Related pathways]
Glycolysis / Gluconeogenesis; Fatty acid degradation; Glycerophospholipid metabolism
